MapMan bin: Phytohormone action > signalling peptides > NCRP (non-cysteine-rich-peptide) category > TDL-peptide activity > TDL-peptide receptor (EMS1/MSP1)
Species: Carica papaya
Database: MapMan bin assignment (PLAZA 5.0)
Identifier: 11.10.1.7.2
Parent bin: Phytohormone action > signalling peptides > NCRP (non-cysteine-rich-peptide) category > TDL-peptide activity

Genes assigned to this bin (1):
- Cpa.g.sc107.30
